Organism: Spirodela polyrhiza
Source: MapMan bin assignment (PLAZA 5.0)

Genes assigned to this bin (4):
Spipo21G0025100, Spipo22G0028600, Spipo23G0042000, Spipo2G0058200

MapMan bin: Vesicle trafficking > post-Golgi trafficking > vesicle tethering > RAB-GTPase membrane association > RAB-GDI displacement factor (GDF) activities > B-G-class Rab-GDF protein
Identifier: 22.3.4.4.3.2
Parent bin: Vesicle trafficking > post-Golgi trafficking > vesicle tethering > RAB-GTPase membrane association > RAB-GDI displacement factor (GDF) activities
